One subsystem of AGORA2 Dielma fastidiosa JC13, a genome-scale metabolic model of Dielma fastidiosa JC13, version 2.01: 4 reactions and 4 genes.

1. Adenine Phosphoribosyltransferase, EC 2.4.2.7, 2.4.2.8
   Adenine + 5-Phospho-alpha-D-ribose 1-diphosphate => AMP + Diphosphate  (cytosol)
   Genes: DAHG_RS07730

2. Guanine Phosphoribosyltransferase, EC 2.4.2.22, 2.4.2.7, 2.4.2.8
   Guanine + 5-Phospho-alpha-D-ribose 1-diphosphate => GMP + Diphosphate  (cytosol)
   Genes: DAHG_RS05140

3. Hypoxanthine Phosphoribosyltransferase (Hypoxanthine), EC 2.4.2.8
   Hypoxanthine + 5-Phospho-alpha-D-ribose 1-diphosphate => IMP + Diphosphate  (cytosol)
   Genes: DAHG_RS05140

4. uracil phosphoribosyltransferase, EC 2.4.2.9
   5-Phospho-alpha-D-ribose 1-diphosphate + uracil => Diphosphate + UMP  (cytosol)
   Genes: (DAHG_RS09540 or DAHG_RS05300) and DAHG_RS09540

Subsystem: Nucleotide salvage pathway